EMBL GEMs Kosmotoga pacifica SLHLJ1: Valine, leucine, and isoleucine metabolism
Organism: Kosmotoga pacifica SLHLJ1
6 reactions and 1 gene.
The model file names no subsystems; reactions are grouped by the subsystem or pathway that their identifiers have in BiGG, VMH, KEGG or MetaCyc, so a group may be only a fragment of its pathway.

- 2-Oxobutanoate + H+ + Pyruvate => (S)-2-Aceto-2-hydroxybutanoate + CO2 in the cytosol. 2-aceto-2-hydroxybutanoate synthase (EC 2.2.1.6), no gene assigned.
- (S)-2-Aceto-2-hydroxybutanoate + H+ + NADPH <=> (R)-2,3-Dihydroxy-3-methylpentanoate + NADP+ in the cytosol. Ketol-acid reductoisomerase (2-Acetolactate) (EC 1.1.1.86), no gene assigned.
- (R)-2,3-Dihydroxy-3-methylpentanoate => (S)-3-Methyl-2-oxopentanoate + H2O in the cytosol. Dihydroxy-acid dehydratase (2,3-dihydroxy-3-methylpentanoate) (EC 4.2.1.9), no gene assigned.
- 2-Oxoglutarate + L-Isoleucine <=> (S)-3-Methyl-2-oxopentanoate + L-Glutamate in the cytosol. Isoleucine transaminase (EC 2.6.1.42), encoded by WP_053001298.1.
- 2-Oxoglutarate + L-Leucine <=> 4-Methyl-2-oxopentanoate + L-Glutamate in the cytosol. Leucine transaminase (EC 2.6.1.67), encoded by WP_053001298.1.
- 2-Oxoglutarate + L-Valine <=> 3-Methyl-2-oxobutanoate + L-Glutamate in the cytosol. Valine transaminase (EC 2.6.1.6), encoded by WP_053001298.1.